CoA synthesis in Paraburkholderia fungorum
Subsystem of Paraburkholderia_fungorum_MAG_03_testmultiplegenomes (TheMEMOLab/SalmonMicrobialGenomeAtlas_SMGA), a genome-scale metabolic model of Paraburkholderia fungorum. It holds 11 reactions and 11 genes.

- apoprotein + CoA => acyl carrier protein + H+ + adenosine 3,5-bismonophosphate(4-) in the cytosol. acyl-carrier protein synthase (EC 2.7.8.7), encoded by Paraburkholderia_fungorum_MAG_03__testmultiplegenomes.RAST.CDS.3152.
- 3-methyl-2-oxobutanoate + H2O + 5,10-Methylenetetrahydrofolate => 2-Dehydropantoate + 5,6,7,8-Tetrahydrofolate in the cytosol. 3-methyl-2-oxobutanoate hydroxymethyltransferase (EC 2.1.2.11), encoded by Paraburkholderia_fungorum_MAG_03__testmultiplegenomes.RAST.CDS.782.
- 2-Dehydropantoate + H+ + NADPH <=> NADP+ + (R)-Pantoate in the cytosol. 2 dehydropantoate 2 reductase, encoded by Paraburkholderia_fungorum_MAG_03__testmultiplegenomes.RAST.CDS.1119 or Paraburkholderia_fungorum_MAG_03__testmultiplegenomes.RAST.CDS.3502 or Paraburkholderia_fungorum_MAG_03__testmultiplegenomes.RAST.CDS.2270 or Paraburkholderia_fungorum_MAG_03__testmultiplegenomes.RAST.CDS.1486.
- beta-alanine + ATP + (R)-Pantoate => AMP + H+ + (R)-Pantothenate + Diphosphate in the cytosol. pantothenate synthase (EC 6.3.2.1), encoded by Paraburkholderia_fungorum_MAG_03__testmultiplegenomes.RAST.CDS.2109.
- ATP + (R)-Pantothenate => D-4-Phosphopantothenate + ADP + H+ in the cytosol. Pantothenate Kinase (EC 2.7.1.33), encoded by Paraburkholderia_fungorum_MAG_03__testmultiplegenomes.RAST.CDS.5020.
- D-4-Phosphopantothenate + ATP + L-cysteine => N-((R)-4-Phosphopantothenoyl)-L-cysteine + AMP + H+ + Diphosphate in the cytosol. Phosphopantothenate-Cysteine Ligase (EC 6.3.2, 6.3.2.5), encoded by Paraburkholderia_fungorum_MAG_03__testmultiplegenomes.RAST.CDS.6238.
- N-((R)-4-Phosphopantothenoyl)-L-cysteine + H+ => CO2 + Pantetheine 4-phosphate in the cytosol. Phosphopantothenoylcysteine Decarboxylase (EC 4.1.1.36), encoded by Paraburkholderia_fungorum_MAG_03__testmultiplegenomes.RAST.CDS.6238.
- ATP + H+ + Pantetheine 4-phosphate => Dephospho-CoA + Diphosphate in the cytosol. Phosphopantetheine Adenylyltransferase (Ec 2.7.7.3), encoded by Paraburkholderia_fungorum_MAG_03__testmultiplegenomes.RAST.CDS.4928.
- ATP + Dephospho-CoA => ADP + CoA + H+ in the cytosol. Dephospho Coenzyme A Kinase (EC 2.7.1.24), encoded by Paraburkholderia_fungorum_MAG_03__testmultiplegenomes.RAST.CDS.317.
- ATP + pantetheine <=> ADP + H+ + Pantetheine 4-phosphate in the cytosol. ATP:Pantothenate 4-Phosphotransferase, encoded by Paraburkholderia_fungorum_MAG_03__testmultiplegenomes.RAST.CDS.5020.
- D-4-Phosphopantothenate + CTP + L-cysteine => N-((R)-4-Phosphopantothenoyl)-L-cysteine + CMP + H+ + Diphosphate in the cytosol. (R)-4-Phosphopantothenate:L-Cysteine Ligase Ec:6.3.2.5, encoded by Paraburkholderia_fungorum_MAG_03__testmultiplegenomes.RAST.CDS.6238.